A KEGG organism pathway
Organism: Delftia tsuruhatensis (Prokaryotes > Bacteria > Betaproteobacteria > Delftia)
The steps and any description are KEGG's general ones. This genome's genes are matched to them by orthology.

Genes:
BI380_09575: endonuclease III [K10773; EC 3.2.2.-, 4.2.99.18]
BI380_20860: uracil-DNA glycosylase [K03648; EC 3.2.2.27]
BI380_27985: A/G-specific adenine glycosylase [K03575; EC 3.2.2.31]
BI380_27975: DNA-formamidopyrimidine glycosylase [K10563; EC 3.2.2.23, 4.2.99.18]
BI380_13420: DNA repair protein [K01247; EC 3.2.2.21]
BI380_11730: Fe-S cluster assembly protein HesB [K01247; EC 3.2.2.21]
BI380_16540: 3-methyladenine DNA glycosylase [K01246; EC 3.2.2.20]
BI380_19825: hypothetical protein [K21929; EC 3.2.2.27]
BI380_23630: exodeoxyribonuclease III [K01142; EC 3.1.11.2]
BI380_30280: exodeoxyribonuclease III [K01142; EC 3.1.11.2]
BI380_28570: DNA polymerase I [K02335; EC 2.7.7.7]
BI380_28145: single-stranded-DNA-specific exonuclease RecJ [K07462; EC 3.1.-.-]
ligA (BI380_04205): DNA ligase (NAD(+)) LigA [K01972; EC 6.5.1.2]

The pathway described above: Base excision repair - Delftia tsuruhatensis
KEGG pathway dts03410
Class: Genetic Information Processing > Replication and repair
